Organism: Paraburkholderia rhizosphaerae. Proteins placed by automatic annotation (unreviewed entries).

Sub-pathway: L-threonine from L-aspartate
Step 1 of 5: aspartate kinase (EC 2.7.2.4). Genes: BX592_11519 (A0A4R8LKK1)
  L-aspartate + ATP = 4-phospho-L-aspartate + ADP [RHEA:23776]
Step 2 of 5: aspartate-semialdehyde dehydrogenase (EC 1.2.1.11). Genes: asd (BX592_1025, A0A4V3HFL6)
  L-aspartate 4-semialdehyde + phosphate + NADP(+) = 4-phospho-L-aspartate + NADPH + H(+) [RHEA:24284]
Step 4 of 5: homoserine kinase (EC 2.7.1.39). Genes: thrB (BX592_10248, A0A4R8LZA9)
  L-homoserine + ATP = O-phospho-L-homoserine + ADP + H(+) [RHEA:13985]
Step 5 of 5: threonine synthase (EC 4.2.3.1). Genes: BX592_104239 (A0A4R8M141)
  O-phospho-L-homoserine + H2O = L-threonine + phosphate [RHEA:10840]

Not placed at a step:
Other members. Genes: BX592_104240 (A0A4R8M0P6)

Pathway: L-threonine biosynthesis (amino-acid biosynthesis) in Paraburkholderia rhizosphaerae.
